A KEGG organism pathway
Organism: Lodderomyces beijingensis (Eukaryotes > Fungi > Ascomycetes > Pichiomycetes)
Genes are placed on KEGG's reference pathway by orthology. The organism may not use every step.

## Reaction sequence 1
1. alpha-D-Glucose => alpha-D-Glucose 6-phosphate. ATP + alpha-D-Glucose <=> ADP + alpha-D-Glucose 6-phosphate (R01786, EC 2.7.1.1). Catalysed by hexokinase: HXK1 (92206448), GLK1 (92206802), HXK2 (92206877).
2. alpha-D-Glucose 6-phosphate <=> D-Fructose 6-phosphate (R13199, EC 5.3.1.9). Catalysed by glucose-6-phosphate isomerase: PGI1 (92206950).
3. D-Fructose 6-phosphate => D-Fructose 1,6-bisphosphate. ATP + D-Fructose 6-phosphate <=> ADP + D-Fructose 1,6-bisphosphate (R00756, EC 2.7.1.11). Catalysed by 6-phosphofructokinase 1: PFK1 (92210625), PFK2 (92211165).
4. D-Fructose 1,6-bisphosphate <=> Glycerone phosphate + D-Glyceraldehyde 3-phosphate (R01068, EC 4.1.2.13). Catalysed by fructose-bisphosphate aldolase, class II: FBA1 (92210192).
5. Glycerone phosphate <=> D-Glyceraldehyde 3-phosphate. D-Glyceraldehyde 3-phosphate <=> Glycerone phosphate (R01015, EC 5.3.1.1). Catalysed by triosephosphate isomerase (TIM): TPI1 (92208452).
6. D-Glyceraldehyde 3-phosphate <=> 3-Phospho-D-glyceroyl phosphate. D-Glyceraldehyde 3-phosphate + Orthophosphate + NAD+ <=> 3-Phospho-D-glyceroyl phosphate + NADH + H+ (R01061, EC 1.2.1.12). Catalysed by glyceraldehyde 3-phosphate dehydrogenase (phosphorylating): TDH3 (92208387).
7. 3-Phospho-D-glyceroyl phosphate <=> 3-Phospho-D-glycerate. ATP + 3-Phospho-D-glycerate <=> ADP + 3-Phospho-D-glyceroyl phosphate (R01512, EC 2.7.2.3). Catalysed by phosphoglycerate kinase: PGK1 (92209486).
8. 3-Phospho-D-glycerate <=> 2-Phospho-D-glycerate. 2-Phospho-D-glycerate <=> 3-Phospho-D-glycerate (R01518, EC 5.4.2.11). Catalysed by 2,3-bisphosphoglycerate-dependent phosphoglycerate mutase: GPM2 (92207943), GPM1 (92209845).
9. 2-Phospho-D-glycerate <=> Phosphoenolpyruvate. 2-Phospho-D-glycerate <=> Phosphoenolpyruvate + H2O (R00658, EC 4.2.1.11). Catalysed by enolase 1/2/3: ENO1 (92205661).
10. Phosphoenolpyruvate => Pyruvate. ATP + Pyruvate <=> ADP + Phosphoenolpyruvate (R00200, EC 2.7.1.40). Catalysed by pyruvate kinase: CDC19 (92205534).

## Reaction sequence 2
1. Oxaloacetate => Phosphoenolpyruvate. ATP + Oxaloacetate <=> ADP + Phosphoenolpyruvate + CO2 (R00341, EC 4.1.1.49). Catalysed by phosphoenolpyruvate carboxykinase (ATP): PCK1 (92206231).
2. Phosphoenolpyruvate <=> 2-Phospho-D-glycerate. Reaction R00658 (ENO1), as in step 9 of reaction sequence 1.
3. 2-Phospho-D-glycerate <=> 3-Phospho-D-glycerate. Reaction R01518 (GPM2, GPM1), as in step 8 of reaction sequence 1.
4. 3-Phospho-D-glycerate <=> 3-Phospho-D-glyceroyl phosphate. Reaction R01512 (PGK1), as in step 7 of reaction sequence 1.
5. 3-Phospho-D-glyceroyl phosphate <=> D-Glyceraldehyde 3-phosphate. Reaction R01061 (TDH3), as in step 6 of reaction sequence 1.
6. D-Glyceraldehyde 3-phosphate <=> Glycerone phosphate. Reaction R01015 (TPI1), as in step 5 of reaction sequence 1.
7. Glycerone phosphate + D-Glyceraldehyde 3-phosphate <=> D-Fructose 1,6-bisphosphate. Reaction R01068 (FBA1), as in step 4 of reaction sequence 1.
8. D-Fructose 1,6-bisphosphate => D-Fructose 6-phosphate. D-Fructose 1,6-bisphosphate + H2O <=> D-Fructose 6-phosphate + Orthophosphate (R00762, EC 3.1.3.11). Catalysed by fructose-1,6-bisphosphatase I: FBP1 (92208437).

## Reaction sequence 3
1. Pyruvate + Thiamin diphosphate => 2-(alpha-Hydroxyethyl)thiamine diphosphate. Pyruvate + Thiamin diphosphate <=> 2-(alpha-Hydroxyethyl)thiamine diphosphate + CO2 (R00014, EC 1.2.4.1, 4.1.1.1). Catalysed by pyruvate dehydrogenase E1 component subunit alpha: PDA1 (92209202); pyruvate dehydrogenase E1 component subunit beta: PDB1 (92210280); pyruvate decarboxylase: LODBEIA_P33570 (92208553), PDC11 (92209162).
2. 2-(alpha-Hydroxyethyl)thiamine diphosphate + Enzyme N6-(lipoyl)lysine <=> [Dihydrolipoyllysine-residue acetyltransferase] S-acetyldihydrolipoyllysine + Thiamin diphosphate (R03270, EC 1.2.4.1). Catalysed by pyruvate dehydrogenase E1 component subunit alpha: PDA1; pyruvate dehydrogenase E1 component subunit beta: PDB1.
3. [Dihydrolipoyllysine-residue acetyltransferase] S-acetyldihydrolipoyllysine <=> Acetyl-CoA + Enzyme N6-(dihydrolipoyl)lysine. Acetyl-CoA + Enzyme N6-(dihydrolipoyl)lysine <=> CoA + [Dihydrolipoyllysine-residue acetyltransferase] S-acetyldihydrolipoyllysine (R02569, EC 2.3.1.12). Catalysed by pyruvate dehydrogenase E2 component (dihydrolipoyllysine-residue acetyltransferase): LAT1 (92211126).
Alternative to steps 1-3: Pyruvate => Acetyl-CoA. Pyruvate + CoA + NAD+ <=> Acetyl-CoA + CO2 + NADH + H+ (R00209, EC 1.2.1.104). Catalysed by pyruvate dehydrogenase E1 component subunit alpha: PDA1; pyruvate dehydrogenase E1 component subunit beta: PDB1; dihydrolipoyl dehydrogenase: LPD1 (92206884); pyruvate dehydrogenase E2 component (dihydrolipoyllysine-residue acetyltransferase): LAT1.
4. Enzyme N6-(dihydrolipoyl)lysine <=> Enzyme N6-(lipoyl)lysine. Enzyme N6-(dihydrolipoyl)lysine + NAD+ <=> Enzyme N6-(lipoyl)lysine + NADH + H+ (R07618, EC 1.8.1.4). Catalysed by dihydrolipoyl dehydrogenase: LPD1.

## Further reactions
beta-D-Glucose => beta-D-Glucose 6-phosphate. ATP + beta-D-Glucose <=> ADP + beta-D-Glucose 6-phosphate (R01600, EC 2.7.1.1). Catalysed by hexokinase: HXK1, GLK1, HXK2.
alpha-D-Glucose 6-phosphate <=> beta-D-Glucose 6-phosphate (R02739, EC 5.1.3.15, 5.3.1.9). Catalysed by glucose-6-phosphate 1-epimerase: LODBEIA_P00770 (92205273), LODBEIA_P10910 (92206287), LODBEIA_P20430 (92207239), LODBEIA_P31540 (92208350); glucose-6-phosphate isomerase: PGI1.
alpha-D-Glucose 6-phosphate <=> beta-D-Fructose 6-phosphate (R02740, EC 5.3.1.9). Catalysed by glucose-6-phosphate isomerase: PGI1.
Acetate => Acetyl-CoA. ATP + Acetate + CoA <=> AMP + Diphosphate + Acetyl-CoA (R00235, EC 6.2.1.1). Catalysed by acetyl-CoA synthetase: ACS2 (92207939), ACS1 (92208919).
2-(alpha-Hydroxyethyl)thiamine diphosphate => Acetaldehyde. Acetaldehyde + Thiamin diphosphate <=> 2-(alpha-Hydroxyethyl)thiamine diphosphate (R00755, EC 4.1.1.1). Catalysed by pyruvate decarboxylase: LODBEIA_P33570, PDC11.
Acetaldehyde <=> Acetate. Acetaldehyde + NAD+ + H2O <=> Acetate + NADH + H+ (R00710, EC 1.2.1.3). Catalysed by aldehyde dehydrogenase (NAD+): LODBEIA_P16580 (92206854), LODBEIA_P29670 (92208163), LODBEIA_P44190 (92209615), LODBEIA_P44200 (92209616), LODBEIA_P60760 (92211272).
Ethanol <=> Acetaldehyde. Ethanol + NADP+ <=> Acetaldehyde + NADPH + H+ (R00746, EC 1.1.1.2). Catalysed by alcohol dehydrogenase (NADP+): LODBEIA_P41960 (92209392).
Ethanol <=> Acetaldehyde. Ethanol + NAD+ <=> Acetaldehyde + NADH + H+ (R00754, EC 1.1.1.1). Catalysed by S-(hydroxymethyl)glutathione dehydrogenase / alcohol dehydrogenase: FDH3 (92207184); alcohol dehydrogenase, propanol-preferring: ADH2 (92205913), ADH5 (92206167), LODBEIA_P24520 (92207648), LODBEIA_P54730 (92210669), LODBEIA_P54740 (92210670), LODBEIA_P54750 (92210671).
D-Glucose 1-phosphate <=> alpha-D-Glucose 6-phosphate (R00959, EC 5.4.2.2). Catalysed by phosphoglucomutase: PGM2 (92206279), LODBEIA_P32510 (92208447).

The pathway described above: Glycolysis / Gluconeogenesis - Lodderomyces beijingensis
KEGG pathway lbg00010
Class: Metabolism > Carbohydrate metabolism

Glycolysis is the process of converting glucose into pyruvate and generating small amounts of ATP (energy) and NADH (reducing power). It is a central pathway that produces important precursor metabolites: six-carbon compounds of glucose-6P and fructose-6P and three-carbon compounds of glycerone-P, glyceraldehyde-3P, glycerate-3P, phosphoenolpyruvate, and pyruvate. Acetyl-CoA, another important precursor metabolite, is produced by oxidative decarboxylation of pyruvate. When the enzyme genes of this pathway are examined in completely sequenced genomes, the reaction steps of three-carbon compounds from glycerone-P to pyruvate form a conserved core module, which is found in almost all organisms and which sometimes contains operon structures in bacterial genomes. Gluconeogenesis is a synthesis pathway of glucose from noncarbohydrate precursors. It is essentially a reversal of glycolysis with minor variations of alternative paths.

## Modules complete in this genome
Glycolysis, core module involving three-carbon compounds (M00002)
Gluconeogenesis, oxaloacetate => fructose-6P (M00003)
Glycolysis (Embden-Meyerhof pathway), glucose => pyruvate (M00001)
Pyruvate oxidation, pyruvate => acetyl-CoA (M00307)
